superpathway of pyrimidine ribonucleosides salvage

Organism: Theobroma cacao
Source: CocoaCyc enzyme list, placed on PMN pathways by enzyme name (computationally predicted pathway/genome database)

Identifier: PWY-7196
Pathway class: Pyrimidine Nucleotide Salvage
Sub-pathways: CMP phosphorylation; UTP and CTP de novo biosynthesis; pyrimidine nucleobases salvage I; pyrimidine ribonucleosides salvage I; pyrimidine ribonucleosides salvage II
Linked pathways: cytidine -> transport
Evidence in the reference record: computational

Summary (from the reference record of this pathway):
General Background The essential ribonucleoside triphosphates (UTP and CTP) can be synthesized either de novo (see superpathway of pyrimidine ribonucleotides de novo biosynthesis) or by utilizing free pyrimidine bases (uracil and cytosine) or their nucleosides (uridine and cytidine) by importing them from the environment. Both free bases and nucleosides can be imported into the cell by specialized transporters [PMID 8982282, 22616996, 22857534]. On the other hand, nucleotides (which are phosphorylated) can not be imported due to their negative charge, and thus can not be salvaged from the environment. Salvage is very important for many types of organisms and cells. Studies with the plant Arabidopsis thaliana showed that uracil salvage is necessary for early development [PMID 19563437] and that uridine salvage plays a crucial role in photoassimilate allocation and partioning [PMID 21828290]. The inability to salvage uracil caused a light-dependent dramatic pale-green to albino phenotype, dwarfism and the inability to produce viable progeny in loss-of-function mutants [PMID 19563437]. In mammals it is generally accepted that only the liver and kidney maintain de novo pyrimidine and purine synthesis, and supply other tissues and organs, including the brain, with pyrimidine nucleosides (mainly uridine) and purine nucleosides and bases for nucleotide synthesis [PMID 11782482, 15772079, 16769123]. Any of the pyrimidine bases and pyrimidine nucleosides can in theory serve as a total source of pyrimidine for ribonucleoside triphosphates biosynthesis (and subsequently for deoxyribonucleoside triphosphates synthesis). It is well documented that yeast prefer to salvage nucleobases, while animals prefer the salvage of nucleosides. About This Pathway This superpathway combines multiple routes in which some organisms (including bacteria, yeast and plants) can salvage the pyrimidine ribonucleosides cytidine and uridine and convert them to the ribonucleotide UMP, which can serve as a precursor for the synthesis of all other pyrimidine nucleotides. Since most of the salvage enzymes have higher activity with uridine, most of the available cytidine is coverted to uridine by cytidine deaminase, EC 3.5.4.5, cytidine deaminase. Uridine is then converted to UMP in one of two routes. In the first route, this transformation is achieved in a single step by the enzyme uridine kinase (EC 2.7.1.48). In most organisms this enzyme is also active with cytidine, and thus can form CMP as well (although this has not been shown yet for the plant enzymes). In the second route, uridine is first hydrolyzed to the nucleobase uracil by uridine nucleosidase (EC 3.2.2.3), and the nucleobase is phosphoribosylated to UMP by the enzyme uracil phosphoribosyltransferase (EC 2.4.2.9). Mammals have not been included in this superpathway, since they do not have the enzyme uridine nucleosidase and thus can not convert uridine to uracil. They do utilize a nucleoside kinase-based pathway (see pyrimidine nucleobases salvage I).

Reactions in order:
[pyrimidine ribonucleosides salvage II]
1. H+ + H2O + cytidine => uridine + ammonium (EC 3.5.4.5; CYTIDEAM2-RXN)
   enzyme: cytidine deaminase, encoded by Thecc.09G091100
2. uridine + H2O => D-ribofuranose + uracil (EC 3.2.2.3; URIDINE-NUCLEOSIDASE-RXN)
   enzyme: uridine nucleosidase, encoded by Thecc.05G086000
[pyrimidine nucleobases salvage I]
3. 5-phospho-α-D-ribose 1-diphosphate + uracil => diphosphate + UMP (EC 2.4.2.9; URACIL-PRIBOSYLTRANS-RXN)
   enzyme: uracil phosphoribosyltransferase, encoded by Thecc.07G006900, Thecc.06G103800, Thecc.05G031800, Thecc.03G127200, Thecc.04G020800, Thecc.04G033900
[pyrimidine ribonucleosides salvage I]
4. uridine + ATP => H+ + UMP + ADP (EC 2.7.1.48; URIDINEKIN-RXN)
   enzyme: uridine kinase, encoded by Thecc.07G006900, Thecc.03G112900, Thecc.02G282700, Thecc.03G127200, Thecc.04G020800, Thecc.04G033900, Thecc.02G317500
   follows step 1
5. cytidine + ATP => CMP + ADP + H+ (EC 2.7.1.48, 2.7.1.213; CYTIKIN-RXN)
   no enzyme is linked to this step in the database
[UTP and CTP de novo biosynthesis]
6. ATP + UMP => ADP + UDP (EC 2.7.4.22, 2.7.4.14; RXN-12002)
   enzyme: UMP kinase, encoded by Thecc.01G125500, Thecc.10G001900, Thecc.10G086800, Thecc.05G078700, Thecc.03G158400
7. ATP + UDP => ADP + UTP (EC 2.7.4.6; UDPKIN-RXN)
   no enzyme is linked to this step in the database
8. ATP + UTP + L-glutamine + H2O => 2 H+ + ADP + phosphate + CTP + L-glutamate (EC 6.3.4.2; CTPSYN-RXN)
   enzyme: CTP synthetase, encoded by Thecc.02G000200, Thecc.07G192400, Thecc.01G310100
[CMP phosphorylation]
9. ATP + CMP <=> ADP + CDP (EC 2.7.4.14, 2.7.4.25; RXN-11832)
   enzyme: CMP kinase, encoded by Thecc.10G001900, Thecc.10G086800, Thecc.03G158400
10. ATP + CDP => ADP + CTP (EC 2.7.4.6; CDPKIN-RXN)
   no enzyme is linked to this step in the database

Genes (19): Thecc.09G091100, Thecc.05G086000, Thecc.07G006900, Thecc.06G103800, Thecc.05G031800, Thecc.03G127200, Thecc.04G020800, Thecc.04G033900, Thecc.03G112900, Thecc.02G282700, Thecc.02G317500, Thecc.01G125500, Thecc.10G001900, Thecc.10G086800, Thecc.05G078700, Thecc.03G158400, Thecc.02G000200, Thecc.07G192400, Thecc.01G310100
